One subsystem of EMBL GEMs Desulfurispirillum indicum S5, a genome-scale metabolic model of Desulfurispirillum indicum S5: 17 reactions and 14 genes.
The model file names no subsystems; reactions are grouped by the subsystem or pathway that their identifiers have in BiGG, VMH, KEGG or MetaCyc, so a group may be only a fragment of its pathway.

reaction | equation | compartment | EC | gene rule | PMID
3-hydroxyisobutyryl-CoA hydrolase | H2O + (S)-3-Hydroxyisobutyryl-CoA => Coenzyme A + H+ + 3-Hydroxy-2-methylpropanoate | cytosol | 3.1.2.4 | - | -
Acetolactate synthase | H+ + 2 Pyruvate => (S)-2-Acetolactate + CO2 | cytosol | 2.2.1.6 | (WP_013504752.1 and WP_013504753.1) or (WP_013504752.1 and WP_013505931.1) | -
Ketol-acid reductoisomerase (2,3-dihydroxy-3-methylbutanoate) | (R)-2,3-Dihydroxy-3-methylbutanoate + Nicotinamide adenine dinucleotide phosphate <=> (S)-2-Acetolactate + H+ + Nicotinamide adenine dinucleotide phosphate - reduced | cytosol | 1.1.1.86 | WP_013505327.1 | -
Acyl CoA dehydrogenase  isobutyryl CoA | O2 + 2 Isobutyryl-CoA => 2 H2O + 2 2-Methylprop-2-enoyl-CoA | cytosol | 1.3.99.2 | WP_013506023.1 | -
Dihydroxy-acid dehydratase (2,3-dihydroxy-3-methylbutanoate) | (R)-2,3-Dihydroxy-3-methylbutanoate => 3-Methyl-2-oxobutanoate + H2O | cytosol | 4.2.1.9 | WP_013504751.1 | -
2-isopropylmalate synthase | 3-Methyl-2-oxobutanoate + Acetyl-CoA + H2O => 3-Carboxy-3-hydroxy-4-methylpentanoate + Coenzyme A + H+ | cytosol | 2.3.3.13 | WP_013504667.1 or WP_013504853.1 or WP_013504940.1 | -
2-isopropylmalate hydratase | 2-Isopropylmaleate + H2O <=> 3-Carboxy-3-hydroxy-4-methylpentanoate | cytosol | 4.2.1.33 | WP_013505036.1 and WP_013505037.1 | -
Valine transaminase | 2-Oxoglutarate + L-Valine <=> 3-Methyl-2-oxobutanoate + L-Glutamate | cytosol | 2.6.1.6 | WP_013506225.1 | -
Isoleucine transaminase | 2-Oxoglutarate + L-Isoleucine <=> (S)-3-Methyl-2-oxopentanoate + L-Glutamate | cytosol | 2.6.1.42 | WP_013506225.1 | -
Leucine transaminase | 2-Oxoglutarate + L-Leucine <=> 4-Methyl-2-oxopentanoate + L-Glutamate | cytosol | 2.6.1.67 | WP_013506225.1 | -
3-isopropylmalate dehydrogenase | 3-Carboxy-2-hydroxy-4-methylpentanoate + Nicotinamide adenine dinucleotide => 3-Carboxy-4-methyl-2-oxopentanoate + H+ + Nicotinamide adenine dinucleotide - reduced | cytosol | 1.1.1.85 | WP_013506703.1 | -
2-Oxo-4-methyl-3-carboxypentanoate decarboxylation | 3-Carboxy-4-methyl-2-oxopentanoate + H+ => 4-Methyl-2-oxopentanoate + CO2 | cytosol | 1.1.1.85 | none (spontaneous) | -
3-isopropylmalate dehydratase | 3-Carboxy-2-hydroxy-4-methylpentanoate <=> 2-Isopropylmaleate + H2O | cytosol | 4.2.1.33 | WP_013505036.1 and WP_013505037.1 | -
L-threonine deaminase | L-Threonine => 2-Oxobutanoate + Ammonium | cytosol | 4.3.1.19 | WP_013506222.1 | -
2-aceto-2-hydroxybutanoate synthase | 2-Oxobutanoate + H+ + Pyruvate => (S)-2-Aceto-2-hydroxybutanoate + CO2 | cytosol | 2.2.1.6 | (WP_013504752.1 and WP_013504753.1) or (WP_013504752.1 and WP_013505931.1) | -
Ketol-acid reductoisomerase (2-Acetolactate) | (S)-2-Aceto-2-hydroxybutanoate + H+ + Nicotinamide adenine dinucleotide phosphate - reduced <=> (R)-2,3-Dihydroxy-3-methylpentanoate + Nicotinamide adenine dinucleotide phosphate | cytosol | 1.1.1.86 | WP_013505327.1 | -
Dihydroxy-acid dehydratase (2,3-dihydroxy-3-methylpentanoate) | (R)-2,3-Dihydroxy-3-methylpentanoate => (S)-3-Methyl-2-oxopentanoate + H2O | cytosol | 4.2.1.9 | WP_013504751.1 | -

Subsystem: Valine, leucine, and isoleucine metabolism